Organism: Populus trichocarpa
Source: PlantRegMap
Method: promoter motif matches that lie in conserved elements or pass the FunTFBS conservation filter

Targets with a functional binding site (FunTFBS) (9):
Potri.001G191200, Potri.002G179700, Potri.006G090900, Potri.011G012200, Potri.011G049600, Potri.012G137900, Potri.012G138000, Potri.018G004500, Potri.019G111200

Targets with a motif in a conserved element (11):
Potri.001G448200 Potri.004G160900 Potri.007G104700 Potri.008G009800 Potri.008G045900 Potri.010G031500 Potri.010G062000 Potri.010G166000 Potri.014G185200 Potri.015G133600 Potri.018G015700

Regulon: Potri.008G156100 targets
